Pathway: Exopolysaccharide biosynthesis - Pseudoalteromonas aliena
KEGG pathway paln00543
Organism: Pseudoalteromonas aliena (Prokaryotes > Bacteria > other Gammaproteobacteria > Pseudoalteromonas)
Projected from a reference pathway through KEGG orthologs, so not all of it need apply to this organism.
Only part of this genome's gene assignments is listed here.
Class: Metabolism > Glycan biosynthesis and metabolism

Genes
* B0W48_04225: serine O-acetyltransferase [K00640; EC 2.3.1.30]
* B0W48_18585: serine acetyltransferase [K00640; EC 2.3.1.30]
* B0W48_18605: serine acetyltransferase [K00640; EC 2.3.1.30]
* B0W48_06055: undecaprenyl-phosphate alpha-N-acetylglucosaminyl 1-phosphate transferase [K02851; EC 2.7.8.33, 2.7.8.35]
* B0W48_06075: undecaprenyl-phosphate alpha-N-acetylglucosaminyl 1-phosphate transferase [K02851; EC 2.7.8.33, 2.7.8.35]
* B0W48_18545: undecaprenyl-phosphate glucose phosphotransferase [K03606; EC 2.7.8.31]
* B0W48_18565: glycosyltransferase [K25886]
